# O-Antigen nucleotide sugar biosynthesis - Methylophilus medardicus
KEGG pathway mmec00541
Organism: Methylophilus medardicus (Prokaryotes > Bacteria > Betaproteobacteria > Methylophilus)
Projected from a reference pathway through KEGG orthologs, so not all of it need apply to this organism.
Only part of this genome's gene assignments is listed here.
Class: Metabolism > Glycan biosynthesis and metabolism

[ADP-LDmanHep biosynthesis, sedoheptulose-7P => ADP-LDmanHep (module M00064, complete in this genome)]
(1) Sedoheptulose 7-phosphate <=> D-glycero-beta-D-manno-Heptose 7-phosphate (R05645, EC 5.3.1.28). Catalysed by D-sedoheptulose 7-phosphate isomerase: FIU01_08220.
(2) D-glycero-beta-D-manno-Heptose 7-phosphate => D-glycero-beta-D-manno-Heptose 1,7-bisphosphate. ATP + D-glycero-beta-D-manno-Heptose 7-phosphate <=> ADP + D-glycero-beta-D-manno-Heptose 1,7-bisphosphate (R05646, EC 2.7.1.167). Catalysed by D-beta-D-heptose 7-phosphate kinase / D-beta-D-heptose 1-phosphate adenosyltransferase: hldE (FIU01_08225).
(3) D-glycero-beta-D-manno-Heptose 1,7-bisphosphate => D-glycero-beta-D-manno-Heptose 1-phosphate. D-glycero-beta-D-manno-Heptose 1,7-bisphosphate + H2O <=> D-glycero-beta-D-manno-Heptose 1-phosphate + Orthophosphate (R05647, EC 3.1.3.82). Catalysed by D-glycero-D-manno-heptose 1,7-bisphosphate phosphatase: gmhB (FIU01_10140).
(4) D-glycero-beta-D-manno-Heptose 1-phosphate => ADP-D-glycero-beta-D-manno-heptose. ATP + D-glycero-beta-D-manno-Heptose 1-phosphate <=> Diphosphate + ADP-D-glycero-beta-D-manno-heptose (R05644, EC 2.7.7.70). Catalysed by D-beta-D-heptose 7-phosphate kinase / D-beta-D-heptose 1-phosphate adenosyltransferase: hldE.
(5) ADP-D-glycero-beta-D-manno-heptose <=> ADP-L-glycero-beta-D-manno-heptose (R05176, EC 5.1.3.20). Catalysed by ADP-L-glycero-D-manno-heptose 6-epimerase: rfaD (FIU01_08215).

[dTDP-L-Rha biosynthesis, Glc-1P => dTDP-L-Rha (module M00793, complete in this genome)]
(1) D-Glucose 1-phosphate => dTDP-glucose. dTTP + D-Glucose 1-phosphate <=> Diphosphate + dTDP-glucose (R02328, EC 2.7.7.24). Catalysed by glucose-1-phosphate thymidylyltransferase: rfbA (FIU01_06045).
(2) dTDP-glucose => dTDP-4-oxo-6-deoxy-D-glucose. dTDP-glucose <=> dTDP-4-oxo-6-deoxy-D-glucose + H2O (R06513, EC 4.2.1.46). Catalysed by dTDP-glucose 4,6-dehydratase: rfbB (FIU01_06040).
(3) dTDP-4-oxo-6-deoxy-D-glucose <=> dTDP-4-dehydro-beta-L-rhamnose (R06514, EC 5.1.3.13). Catalysed by dTDP-4-dehydrorhamnose 3,5-epimerase: rfbC (FIU01_06050).
(4) dTDP-4-dehydro-beta-L-rhamnose => dTDP-L-rhamnose. dTDP-L-rhamnose + NADP+ <=> dTDP-4-dehydro-beta-L-rhamnose + NADPH + H+ (R02777, EC 1.1.1.133). Catalysed by dTDP-4-dehydrorhamnose reductase: rfbD (FIU01_06055).

[GDP-DDmanHep biosynthesis, sedoheptulose-7P => GDP-DDmanHep (module M01028, partly present)]
(1) Sedoheptulose 7-phosphate <=> D-glycero-alpha-D-manno-Heptose 7-phosphate (R09769, EC 5.3.1.28). Catalysed by D-sedoheptulose 7-phosphate isomerase: FIU01_08220.
(2) D-glycero-alpha-D-manno-Heptose 7-phosphate => D-glycero-alpha-D-manno-Heptose 1,7-bisphosphate. Reaction R09770.
(3) D-glycero-alpha-D-manno-Heptose 1,7-bisphosphate => D-glycero-alpha-D-manno-Heptose 1-phosphate. D-glycero-alpha-D-manno-Heptose 1,7-bisphosphate + H2O <=> D-glycero-alpha-D-manno-Heptose 1-phosphate + Orthophosphate (R09771, EC 3.1.3.83). Catalysed by D-glycero-D-manno-heptose 1,7-bisphosphate phosphatase: gmhB.
(4) D-glycero-alpha-D-manno-Heptose 1-phosphate => GDP-D-glycero-alpha-D-manno-heptose. Reaction R09772.

[Further reactions]
  3-Deoxy-D-manno-octulosonate => CMP-3-deoxy-D-manno-octulosonate. CTP + 3-Deoxy-D-manno-octulosonate <=> Diphosphate + CMP-3-deoxy-D-manno-octulosonate (R03351, EC 2.7.7.38). Catalysed by 3-deoxy-manno-octulosonate cytidylyltransferase (CMP-KDO synthetase): kdsB (FIU01_03485).
  D-Glucose 1-phosphate <=> UDP-glucose. UTP + D-Glucose 1-phosphate <=> Diphosphate + UDP-glucose (R00289, EC 2.7.7.9). Catalysed by UTP--glucose-1-phosphate uridylyltransferase: galU (FIU01_05090).
  N-Acetyl-alpha-D-glucosamine 1-phosphate => UDP-N-acetyl-alpha-D-glucosamine. UTP + N-Acetyl-alpha-D-glucosamine 1-phosphate <=> Diphosphate + UDP-N-acetyl-alpha-D-glucosamine (R00416, EC 2.7.7.23). Catalysed by bifunctional UDP-N-acetylglucosamine pyrophosphorylase / glucosamine-1-phosphate N-acetyltransferase: glmU (FIU01_12250).

[Modules complete in this genome]
  ADP-LDmanHep biosynthesis, sedoheptulose-7P => ADP-LDmanHep (M00064)
  dTDP-L-Rha biosynthesis, Glc-1P => dTDP-L-Rha (M00793)
